One subsystem of EMBL GEMs Thiomicrospira pelophila DSM 1534, a genome-scale metabolic model of Thiomicrospira pelophila DSM 1534: 4 reactions and 2 genes.
The model file names no subsystems; reactions are grouped by the subsystem or pathway that their identifiers have in BiGG, VMH, KEGG or MetaCyc, so a group may be only a fragment of its pathway.

reaction | equation | compartment | EC | gene rule | PMID
Hydroxymethylpyrimidine kinase (CTP) | 4-Amino-5-hydroxymethyl-2-methylpyrimidine + CTP → 4-Amino-2-methyl-5-phosphomethylpyrimidine + CDP + H+ | cytosol | - | WP_029935413.1 | -
Hydroxymethylpyrimidine kinase (UTP) | 4-Amino-5-hydroxymethyl-2-methylpyrimidine + UTP → 4-Amino-2-methyl-5-phosphomethylpyrimidine + H+ + UDP | cytosol | - | WP_029935413.1 | -
Hydroxymethylpyrimidine kinase (GTP) | 4-Amino-5-hydroxymethyl-2-methylpyrimidine + GTP → 4-Amino-2-methyl-5-phosphomethylpyrimidine + GDP + H+ | cytosol | - | WP_029935413.1 | -
Phosphopantothenate-cysteine ligase | D-4'-Phosphopantothenate + CTP + L-Cysteine → N-((R)-4-Phosphopantothenoyl)-L-cysteine + CDP + H+ + Phosphate | cytosol | 6.3.2.5 | WP_029936088.1 | -

Genes: WP_029935413.1, WP_029936088.1

Subsystem: Vitamins and Cofactor Biosynthesis